EMBL GEMs Agreia bicolorata VKM Ac 1804: Transport, extracellular
Organism: Agreia bicolorata VKM Ac 1804
28 reactions and 16 genes.
The model file names no subsystems; reactions are grouped by the subsystem or pathway that their identifiers have in BiGG, VMH, KEGG or MetaCyc, so a group may be only a fragment of its pathway.

1. Acetaldehyde reversible transport (ACALDt)
   Acetaldehyde [extracellular space] ⇌ Acetaldehyde [cytosol]
   Genes: none (spontaneous)

2. 2 oxoglutarate reversible transport via symport (AKGt2r)
   2-Oxoglutarate [extracellular space] + H+ [extracellular space] ⇌ 2-Oxoglutarate [cytosol] + H+ [cytosol]
   Genes: WP_044440758.1

3. D arabinose reversible transport (ARAB_Dt)
   D Arabinose [extracellular space] ⇌ D Arabinose [cytosol]

4. L arganine reversible transport via proton symport (ARGt2r)
   L-Arginine [extracellular space] + H+ [extracellular space] → L-Arginine [cytosol] + H+ [cytosol]
   Genes: WP_084605918.1

5. ARGtiDF (ARGt5r)
   L-Arginine [extracellular space] ⇌ L-Arginine [cytosol]
   Genes: WP_044440636.1

6. Butyrate transport via proton symport, reversible (BUTt2r)
   Butyrate (n-C4:0) [extracellular space] + H+ [extracellular space] ⇌ Butyrate (n-C4:0) [cytosol] + H+ [cytosol]

7. Benzoate transport (diffusion) (BZt)
   Benzoate [extracellular space] ⇌ Benzoate [cytosol]
   Genes: none (spontaneous)

8. Choline transport via proton symport (CHLt2)
   Choline [extracellular space] + H+ [extracellular space] ⇌ Choline [cytosol] + H+ [cytosol]

9. CO2 transporter via diffusion (CO2t)
   CO2 [extracellular space] ⇌ CO2 [cytosol]
   Genes: none (spontaneous)

10. Deoxyadenosine transport in via proton symport (DADNt2)
   Deoxyadenosine [extracellular space] + H+ [extracellular space] → Deoxyadenosine [cytosol] + H+ [cytosol]
   Genes: WP_044442251.1

11. Ethanolamine transport via diffusion  extracellular (ETHAt)
   Ethanolamine [extracellular space] ⇌ Ethanolamine [cytosol]

12. Glyceraldehyde facilitated diffusion (GLYALDt)
   D-Glyceraldehyde [extracellular space] ⇌ D-Glyceraldehyde [cytosol]
   Genes: WP_084606226.1

13. Glycerol transport via channel (GLYCt)
   Glycerol [cytosol] ⇌ Glycerol [extracellular space]
   Genes: WP_084606226.1

14. Guanosine transport in via proton symport (GSNt2)
   Guanosine [extracellular space] + H+ [extracellular space] → Guanosine [cytosol] + H+ [cytosol]
   Genes: WP_044442251.1

15. H2O transport via diffusion (H2Ot)
   H2O [extracellular space] ⇌ H2O [cytosol]
   Genes: none (spontaneous)

16. H2St
   Hydrogen sulfide [extracellular space] ⇌ Hydrogen sulfide [cytosol]
   Genes: none (spontaneous)

17. Potassium reversible transport  via proton symport (Kt2r)
   H+ [extracellular space] + Potassium [extracellular space] → H+ [cytosol] + Potassium [cytosol]
   Genes: WP_044442486.1 or (WP_044442486.1 and WP_044442746.1)

18. LYStiDF (LYSt5r)
   L-Lysine [extracellular space] ⇌ L-Lysine [cytosol]
   Genes: WP_044440636.1

19. Sodium proton antiporter  HNA is 11 (NAt3_1)
   Sodium [cytosol] + H+ [extracellular space] → H+ [cytosol] + Sodium [extracellular space]
   Genes: WP_044439642.1 or WP_044439646.1 or WP_044440085.1 or WP_044440273.1 or WP_052521395.1

20. Ammonia reversible transport (NH4t)
   Ammonium [extracellular space] ⇌ Ammonium [cytosol]
   Genes: WP_044438430.1 (can also be spontaneous)

21. O2 transport  diffusion (O2t)
   O2 [extracellular space] ⇌ O2 [cytosol]
   Genes: none (spontaneous)

22. Ornithine transport via diffusion (ORNt)
   Ornithine [extracellular space] ⇌ Ornithine [cytosol]
   Genes: WP_044440636.1

23. L proline reversible transport via proton symport (PROt2r)
   H+ [extracellular space] + L-Proline [extracellular space] ⇌ H+ [cytosol] + L-Proline [cytosol]
   Genes: WP_044440858.1

24. Spermidine transport out via proton antiport (SPMDt3)
   Spermidine [cytosol] + H+ [extracellular space] → H+ [cytosol] + Spermidine [extracellular space]
   Genes: WP_084605956.1

25. Succinate transport via proton symport (SUCCt2r)
   H+ [extracellular space] + Succinate [extracellular space] ⇌ H+ [cytosol] + Succinate [cytosol]
   Genes: WP_044439611.1

26. Thiamine transport in via proton symport (THMt2)
   H+ [extracellular space] + Thiamin [extracellular space] → H+ [cytosol] + Thiamin [cytosol]

27. Urea transport via facilitate diffusion (UREAt)
   Urea [extracellular space] ⇌ Urea [cytosol]
   Genes: WP_084606226.1

28. Xanthosine transport in via proton symport (XTSNt2)
   H+ [extracellular space] + Xanthosine [extracellular space] ⇌ H+ [cytosol] + Xanthosine [cytosol]
   Genes: WP_044442251.1